AGORA2 Aminivibrio pyruvatiphilus DSM 25964: genome-scale metabolic model of Aminivibrio pyruvatiphilus DSM 25964 (version 2.01)
AGORA2 reconstructs the metabolism of human-associated microbes: drafts from KBase/ModelSEED refined with the DEMETER pipeline (Heinken et al. 2023, PMID 36658342).

The model has 1200 reactions, 1149 metabolites and 615 genes. Metabolites by compartment: cytosol 913, extracellular space 118, periplasm 118.

Subsystems (reactions, genes):
- Transport, periplasmatic: 244, 0
- Exchange/demand reaction: 125, 103
- Glycerophospholipid metabolism: 113, 18
- Fatty acid synthesis: 97, 11
- Nucleotide interconversion: 41, 32
- Valine, leucine, and isoleucine metabolism: 34, 20
- Cell wall biosynthesis: 31, 17
- Lipopolysaccharide biosynthesis: 30, 12
- Vitamin B12 metabolism: 26, 16
- Glycolysis/gluconeogenesis: 24, 33
- Arginine and proline metabolism: 19, 25
- Citric acid cycle: 19, 32
- Glycine, serine, alanine, and threonine metabolism: 19, 30
- Peptide metabolism: 18, 6
- Folate metabolism: 17, 11
- Pyrimidine catabolism: 17, 12
- Pentose phosphate pathway: 15, 18
- Histidine metabolism: 14, 15
- Aminosugar metabolism: 13, 15
- Pyrimidine synthesis: 13, 15
- NAD metabolism: 13, 9
- Terpenoid backbone biosynthesis: 13, 7
- Pyruvate metabolism: 12, 16
- Ubiquinone and other terpenoid-quinone biosynthesis: 12, 0
- Purine synthesis: 11, 11
- Pentose and glucuronate interconversions: 10, 10
- Purine catabolism: 10, 21
- Propanoate metabolism: 10, 6
- Tryptophan metabolism: 10, 10
- Methionine and cysteine metabolism: 10, 10
- Starch and sucrose metabolism: 10, 7
- Vitamin B2 metabolism: 10, 8
- Phenylalanine metabolism: 10, 14
- Glyoxylate and dicarboxylate metabolism: 10, 10
- CoA synthesis: 9, 9
- Glutamate metabolism: 9, 10
- Fatty acid oxidation: 8, 5
- Lysine metabolism: 7, 13
- Butanoate metabolism: 7, 15
- Alanine and aspartate metabolism: 7, 12
- Vitamin B6 metabolism: 5, 9
- Urea cycle: 5, 5
- Reactions with no subsystem: 5, 1
- Heme synthesis: 5, 6
- Fructose and mannose metabolism: 5, 4
- Thiamine metabolism: 5, 6
- Glutathione metabolism: 4, 8
- Tyrosine metabolism: 4, 12
- Inositol phosphate metabolism: 3, 2
- Cholesterol metabolism: 3, 2
- Galactose metabolism: 3, 5
- Nucleotide salvage pathway: 3, 4
- Aminobenzoate degradation: 2, 4
- Biotin metabolism: 2, 1
- Transport, extracellular: 2, 1
- Nucleotide sugar metabolism: 2, 0
- tRNA Charging: 2, 2
- Unassigned: 2, 4
- ROS detoxification: 2, 3
- Carbon fixation pathways in prokaryotes: 1, 1
- Tetrahydrobiopterin metabolism: 1, 1
- Miscellaneous: 1, 1
- Biosynthesis of siderophore group nonribosomal peptides: 1, 2
- Oxidative phosphorylation: 1, 0
- Lipoate metabolism: 1, 2
- Selenoamino acid metabolism: 1, 1
- Others: 1, 1
- Sulfur metabolism: 1, 1